MapMan bin: Cell division > DNA replication > initiation > GINS DNA replication fork maintenance complex > component *(PSF2)
Species: Solanum tuberosum
Database: MapMan bin assignment (Mercator4 v7, UniTato)
Identifier: 12.1.2.4.2
Parent bin: Cell division > DNA replication > initiation > GINS DNA replication fork maintenance complex

Genes assigned to this bin (1):
- Soltu.DM.05G024940
